A KEGG organism pathway
Organism: Spiractinospora alimapuensis (Prokaryotes > Bacteria > Actinomycetota > Spiractinospora)
Genes are placed on KEGG's reference pathway by orthology. The organism may not use every step.

Reactions:
Aminofructose 6-phosphate => Iminoerythrose 4-phosphate. Aminofructose 6-phosphate + D-Ribose 5-phosphate <=> Iminoerythrose 4-phosphate + Sedoheptulose 7-phosphate (R06590, EC 2.2.1.1). Catalysed by transketolase: J4H86_21705.

Other genes on the map:
J4H86_01025: 3-hydroxyacyl-CoA dehydrogenase family protein [K16024]
J4H86_01030: acyl carrier protein [K16025]
J4H86_01035: acyl-CoA dehydrogenase family protein [K16026; EC 1.2.99.11]
J4H86_01040: HAD-IIIC family phosphatase [K16027]

Name of this pathway: Biosynthesis of ansamycins - Spiractinospora alimapuensis
KEGG pathway saiu01051
Class: Metabolism > Metabolism of terpenoids and polyketides
